EMBL GEMs Prosthecobacter debontii ATCC 700200: Polyprenyl Metabolism
Organism: Prosthecobacter debontii ATCC 700200
3 reactions and 1 gene.
The model file names no subsystems; reactions are grouped by the subsystem or pathway that their identifiers have in BiGG, VMH, KEGG or MetaCyc, so a group may be only a fragment of its pathway.

1. Decaprenyl synthase, EC 2.5.1.91
   Farnesyl diphosphate + 7 Isopentenyl diphosphate → 7 Diphosphate + All trans Decaprenyl diphosphate  (cytosol)
   Genes: WP_078812970.1

2. Undecaprenyl-diphosphate synthase
   Isopentenyl diphosphate + All trans Decaprenyl diphosphate → Diphosphate + Undecaprenyl diphosphate  (cytosol)
   Genes: WP_078812970.1

3. 2C-methyl-D-erythritol 2,4 cyclodiphosphate dehydratase
   2-C-methyl-D-erythritol 2,4-cyclodiphosphate + H+ → 1-hydroxy-2-methyl-2-(E)-butenyl 4-diphosphate + H2O  (cytosol)